Arginine and proline metabolism in Peptoniphilus raoultii
Subsystem of 1776387.3 (emmamglass/ProbioticsAndWomensHealth), a genome-scale metabolic model of Peptoniphilus raoultii. It holds 22 reactions and 26 genes.
The model file names no subsystems; reactions are grouped by the subsystem or pathway that their identifiers have in BiGG, VMH, KEGG or MetaCyc, so a group may be only a fragment of its pathway.
The model names genes by KEGG entries, such as fpla:A4U99_07255. These are probably homologs, not this organism's own genes.

- L-Proline + NADP <=> 1-Pyrroline-5-carboxylate + NADPH + 2 H+ in the cytosol. 1-pyrroline-5-carboxylate reductase (EC 1.5.1.2), encoded by fpla:A4U99_07255 or phar:NCTC13077_00105.
- NAD + L-Proline <=> NADH + 2 H+ + 1-Pyrroline-5-carboxylate in the cytosol. 1-pyrroline-5-carboxylate reductase (EC 1.5.1.2), encoded by fpla:A4U99_07255 or phar:NCTC13077_00105.
- trans-4-Hydroxy-L-proline + NAD <=> 3-Hydroxy-L-1-pyrroline-5-carboxylate + NADH + 2 H+ in the cytosol. HPROa (EC 1.5.1.2), encoded by fpla:A4U99_07255 or phar:NCTC13077_00105.
- NADP + trans-4-Hydroxy-L-proline <=> NADPH + 2 H+ + 3-Hydroxy-L-1-pyrroline-5-carboxylate in the cytosol. L-hydroxyproline dehydrogenase (NADP) (EC 1.5.1.2), encoded by fpla:A4U99_07255 or phar:NCTC13077_00105.
- L-Arginine + H2O => Citrulline + NH3 in the cytosol. ARGININE-DEIMINASE-RXN (EC 3.5.3.6), encoded by faa:HMPREF0389_01353.
- H2O + L-Arginine <=> Ornithine + Urea in the cytosol. ARGINASE-RXN (EC 3.5.3.1), encoded by bcoh:BC6307_23985.
- Ornithine + Carbamoylphosphate => Phosphate + H+ + Citrulline in the cytosol. Carbamoyl-phosphate:L-ornithine carbamoyltransferase (EC 2.1.3.3), encoded by csci:HDCHBGLK_00892.
- N-Acetylornithine + L-Glutamate <=> N-Acetyl-L-glutamate + Ornithine in the cytosol. 2-N-acetyl-L-ornithine:L-glutamate N-acetyltransferase (EC 2.3.1.35), encoded by ova:OBV_33210.
- Ornithine + H+ => CO2 + Putrescine in the cytosol. Ornithine Decarboxylase (EC 4.1.1.17), encoded by nsh:GXM_10276.
- Putrescine + Acetyl-CoA => N-Acetylputrescine + CoA + H+ in the cytosol. Acetyl-Coa:Putrescine N-Acetyltransferase (EC 2.3.1.57), encoded by cad:Curi_c28520.
- ATP + N-Acetyl-L-glutamate <=> ADP + n-acetylglutamyl-phosphate in the cytosol. ACETYLGLUTKIN-RXN (EC 2.7.2.8), encoded by faa:HMPREF0389_01569.
- n-acetylglutamyl-phosphate + NADPH + H+ <=> 2-Acetamido-5-oxopentanoate + NADP + Phosphate in the cytosol. N-Acetyl-G-Glutamyl-Phosphate Reductase, Irreversible, Mitochondrial (EC 1.2.1.38), encoded by ova:OBV_33220.
- 2-Oxoglutarate + N-Acetylornithine <=> L-Glutamate + 2-Acetamido-5-oxopentanoate in the cytosol. 2-N-acetyl-L-ornithine:2-oxoglutarate 5-aminotransferase (EC 2.6.1.11), encoded by faa:HMPREF0389_01570.
- Acetyl-CoA + L-Glutamate => CoA + H+ + N-Acetyl-L-glutamate in the cytosol. Amino-Acid N-Acetyltransferase (EC 2.3.1.1), encoded by ova:OBV_33210.
- ATP + L-Glutamate <=> ADP + L-Glutamyl 5-phosphate in the cytosol. ATP-L-glutamate 5-phosphotransferase (EC 2.7.2.11), encoded by phar:NCTC13077_00268.
- L-Glutamyl 5-phosphate + NADPH + H+ => L-Glutamate5-semialdehyde + NADP + Phosphate in the cytosol. Glutamate-5-Semialdehyde Dehydrogenase, Glyoxysome (EC 1.2.1.41), encoded by ped:ING2D1G_0368.
- (2S,4R)-2-amino-4-hydroxypentanedioate + 2-Oxoglutarate <=> (2R)-2-hydroxy-4-oxopentanedioate + L-Glutamate in the cytosol. L-erythro-4-Hydroxyglutamate:2-oxoglutarate aminotransferase (EC 2.6.1.1, 2.6.1.23), encoded by phar:NCTC13077_01602 or pho:PH0771 or faa:HMPREF0389_00952.
- ATP + Urea + H2CO3 <=> ADP + Phosphate + H+ + Allophanate in the cytosol. Urea:carbon-dioxide ligase (ADP-forming) (EC 6.3.4.6), encoded by htq:FRZ44_06530.
- Allophanate + H2O + 3 H+ => 2 CO2 + 2 NH3 in the cytosol. Urea-1-carboxylate amidohydrolase (EC 3.5.1.54), encoded by rru:Rru_A1505.
- Creatinine + H2O + H+ <=> N-Methylhydantoin + NH3 in the cytosol. Creatinine iminohydrolase (EC 3.5.4.1, 3.5.4.21), encoded by nma:NMA1129.
- 4-Guanidinobutanamide + H2O => 4-Guanidinobutanoate + NH3 in the cytosol. 4-Guanidinobutanamide amidohydrolase (EC 3.5.1.4), encoded by pgm:PGRAT_07945 or paej:H70737_07045 or lagg:B0E33_10030 or vei:Veis_0353 or paea:R70723_07540 or pbd:PBOR_08270.
- ATP + L-Arginine <=> Phosphoarginine + ADP + H+ in the cytosol. Atp:L-Arginine Nomega-Phosphotransferase (EC 2.7.3.3), encoded by nsa:Nitsa_0767.

Genes: fpla:A4U99_07255, phar:NCTC13077_00105, cad:Curi_c28520, faa:HMPREF0389_01353, ped:ING2D1G_0368, bcoh:BC6307_23985, nma:NMA1129, csci:HDCHBGLK_00892, ova:OBV_33220, pgm:PGRAT_07945, paej:H70737_07045, lagg:B0E33_10030, vei:Veis_0353, paea:R70723_07540, pbd:PBOR_08270, ova:OBV_33210, phar:NCTC13077_00268, rru:Rru_A1505, phar:NCTC13077_01602, pho:PH0771, faa:HMPREF0389_00952, htq:FRZ44_06530, faa:HMPREF0389_01569, nsh:GXM_10276, nsa:Nitsa_0767, faa:HMPREF0389_01570